Halperin-Birk syndrome
Mus musculus, Rat Genome Database disease ontology annotations

A syndrome characterized by structural brain defects, spastic quadriplegia with multiple contractures, profound developmental delay, seizures, dysmorphism, cataract, and optic nerve atrophy that has material basis in homozygous mutation in the SEC31A gene on chromosome 4q21.22.

Identifier: DOID:0070539
Synonyms: HLBKS; NEDSOSB; neurodevelopmental disorder with spastic quadriplegia, optic atrophy, seizures, and structural brain anomalies; SEC31A-RELATED CONDITION
Parent terms: is a autosomal recessive disease; is a spastic quadriplegic cerebral palsy; is a epilepsy; is a syndrome; is a optic atrophy; is a Neurodevelopmental Disorders
Evidence codes: ISO sequence orthology

Genes annotated directly (1):
- Sec31a (SEC31 homolog A, COPII coat complex component): ISO from OMIM; ISO from ClinVar PMID:25741868
